Organism: Schrenkiella parvula
Source: MapMan bin assignment (PLAZA 5.0)

Genes assigned to this bin (1):
- Sp7g05640

MapMan bin: Lipid metabolism > fatty acid biosynthesis > acetyl-CoA generation > plastidial acetyl-CoA synthetase
Identifier: 5.1.2.3
Parent bin: Lipid metabolism > fatty acid biosynthesis > acetyl-CoA generation
